S-adenosylmethioninamine biosynthesis in Nitrosococcus halophilus Nc 4

Class: Amine and polyamine biosynthesis. Proteins placed by automatic annotation (unreviewed entries).

Sub-pathway: S-adenosylmethioninamine from S-adenosyl-L-methionine
Step 1 of 1: adenosylmethionine decarboxylase (EC 4.1.1.50). Genes: speD (Nhal_0860, D5BY53)
  S-adenosyl-L-methionine + H(+) = S-adenosyl 3-(methylsulfanyl)propylamine + CO2 [RHEA:15981]
